Lysine metabolism in Rosenbergiella nectarea 8N4
Subsystem of EMBL GEMs Rosenbergiella nectarea 8N4, a genome-scale metabolic model of Rosenbergiella nectarea 8N4. It holds 8 reactions and 5 genes.
The model file names no subsystems; reactions are grouped by the subsystem or pathway that their identifiers have in BiGG, VMH, KEGG or MetaCyc, so a group may be only a fragment of its pathway.

1. D Lysine2 oxoglutarate aminotransferase (DLYSOXGAT)
   2-Oxoglutarate + D-Lysine ⇌ D-Glutamate + 6-Amino-2-oxohexanoate  (cytosol)
   Genes: WP_092678314.1

2. D Lysinepyruvate aminotransferase (DLYSPYRAT)
   Pyruvate + D-Lysine ⇌ D-Alanine + 6-Amino-2-oxohexanoate  (cytosol)
   Genes: WP_092678314.1

3. Lysine oxygenase (LYSMO), EC 1.13.12.2
   L-Lysine + O2 → CO2 + H+ + H2O + 5-Aminopentanamide  (cytosol)

4. APENTAMAH, EC 3.5.1.30
   H2O + 5-Aminopentanamide → 5-Aminopentanoate + Ammonia  (cytosol)
   Genes: WP_092678229.1

5. 5-aminopentanoate:2-oxoglutarate aminotransferase (APTNAT), EC 2.6.1.48
   2-Oxoglutarate + 5-Aminopentanoate ⇌ L-Glutamate + 5-Oxopentanoate  (cytosol)

6. Glutarate-semialdehyde:NAD+ oxidoreductase (OXPTNDH), EC 1.2.1.20
   H2O + NAD+ + 5-Oxopentanoate → 2 H+ + NADH + Glutarate  (cytosol)
   Genes: WP_006118399.1 or WP_092673726.1

7. Glutaryl-CoA synthetase (GLCOAS), EC 6.2.1.6
   ATP + CoA + Glutarate → ADP + Phosphate + Glutaryl-CoA  (cytosol)
   Genes: WP_062812403.1

8. Glutaryl-CoA dehydrogenase (citosol) (GLUTCOADHc), EC 1.3.99.7
   FAD + H+ + Glutaryl-CoA → Crotonoyl-CoA + CO2 + FADH2  (cytosol)

Genes: WP_092678229.1, WP_092678314.1, WP_062812403.1, WP_006118399.1, WP_092673726.1